One subsystem of EMBL GEMs Halobacillus salinus Marseille P2480, a genome-scale metabolic model of Halobacillus salinus Marseille P2480: 5 reactions and 4 genes.
The model file names no subsystems; reactions are grouped by the subsystem or pathway that their identifiers have in BiGG, VMH, KEGG or MetaCyc, so a group may be only a fragment of its pathway.

- ATP + Deamino-NAD+ + L-Glutamine + H2O -> AMP + L-Glutamate + H+ + Nicotinamide adenine dinucleotide + Diphosphate in the cytosol. Nicotinate-mononucleotide adenylyltransferase (EC 6.3.5.1), encoded by WP_079479544.1.
- H2O + NMN -> Phosphate + N Ribosylnicotinamide C11H15N2O5 in the cytosol. Nicotinamide ribonucleotide phosphohydrolase (EC 3.1.3.5), encoded by WP_079478481.1.
- Phosphate + N Ribosylnicotinamide C11H15N2O5 <-> H+ + Nicotinamide + Alpha-D-Ribose 1-phosphate in the cytosol. Purine nucleoside phosphorylase (EC 2.4.2.1), encoded by WP_079478362.1 or WP_079479885.1.
- H+ + Nicotinate + Alpha-D-Ribose 1-phosphate -> Phosphate + Nicotinate D-ribonucleoside in the cytosol. Nucleotide phosphatase (EC 2.4.2.1), no gene assigned.
- ATP + Nicotinate D-ribonucleoside -> ADP + H+ + Nicotinate D-ribonucleotide in the cytosol. Nicotinate D-ribonucleotide synthase (ATP) (EC 2.7.1.173), encoded by WP_079478481.1.

Subsystem: NAD Metabolism